Organism: Mycolicibacterium llatzerense. Proteins placed by automatic annotation (unreviewed entries).

Member: enoyl-[acyl-carrier-protein] reductase (NADH) (EC 1.3.1.9). Genes: TL10_22630 (A0A0D1IZQ7)
  a 2,3-saturated acyl-[ACP] + NAD(+) = a (2E)-enoyl-[ACP] + NADH + H(+) [RHEA:10240]
  a 2,3-saturated acyl-CoA + NAD(+) = a (2E)-enoyl-CoA + NADH + H(+) [RHEA:18177]
Other members. Genes: TL10_17125 (A0A0D1L4F5), TL10_17130 (A0A0D1LIF4)

Pathway: mycolic acid biosynthesis (lipid metabolism) in Mycolicibacterium llatzerense.
